One subsystem of EMBL GEMs Pseudoalteromonas byunsanensis JCM 12483, a genome-scale metabolic model of Pseudoalteromonas byunsanensis JCM 12483: 7 reactions and 9 genes.
The model file names no subsystems; reactions are grouped by the subsystem or pathway that their identifiers have in BiGG, VMH, KEGG or MetaCyc, so a group may be only a fragment of its pathway.

1. Glutaminase, EC 6.3.5.5
   L-Glutamine + H2O → L-Glutamate + Ammonium  (periplasm)
   Genes: WP_070990838.1

2. Glutamine synthetase, EC 6.3.1.2
   ATP + L-Glutamate + Ammonium → ADP + L-Glutamine + H+ + Phosphate  (cytosol)
   Genes: WP_070991196.1

3. Glutaminase, EC 6.3.5.5
   L-Glutamine + H2O → L-Glutamate + Ammonium  (cytosol)
   Genes: WP_070991516.1 or WP_070991788.1

4. Glutamate Decarboxylase, EC 4.1.1.15
   L-Glutamate + H+ → 4-Aminobutanoate + CO2  (cytosol)
   Genes: WP_070992659.1

5. Glutamate dehydrogenase  NAD, EC 1.4.1.4
   L-Glutamate + H2O + Nicotinamide adenine dinucleotide → 2-Oxoglutarate + H+ + Nicotinamide adenine dinucleotide - reduced + Ammonium  (cytosol)
   Genes: WP_070990791.1

6. Glutamate dehydrogenase (NADP), EC 1.4.1.4
   L-Glutamate + H2O + Nicotinamide adenine dinucleotide phosphate ⇌ 2-Oxoglutarate + H+ + Nicotinamide adenine dinucleotide phosphate - reduced + Ammonium  (cytosol)
   Genes: WP_070991427.1

7. Glutamate synthase (NADPH), EC 1.4.1.13
   2-Oxoglutarate + L-Glutamine + H+ + Nicotinamide adenine dinucleotide phosphate - reduced → 2 L-Glutamate + Nicotinamide adenine dinucleotide phosphate  (cytosol)
   Genes: WP_070991547.1 and WP_070991548.1

Genes: WP_070991196.1, WP_070992659.1, WP_070990791.1, WP_070991427.1, WP_070991516.1, WP_070991788.1, WP_070990838.1, WP_070991547.1, WP_070991548.1

Subsystem: Glutamate metabolism